Organism: Colius striatus. Proteins placed by automatic annotation (unreviewed entries).

Sub-pathway: betaine aldehyde from choline (cytochrome c reductase route)
Step 1 of 1: choline dehydrogenase (EC 1.1.99.1). Genes: N325_06160 (A0A091JSL0)
  choline + A = betaine aldehyde + AH2 [RHEA:17433]

Pathway: betaine biosynthesis via choline pathway (amine and polyamine biosynthesis) in Colius striatus.
